# Protein biosynthesis > organelle machinery > mitochondrial ribosome > large ribosomal subunit proteome > component mtRPL33

Organism: Saccharum spontaneum
Source: MapMan bin assignment (PLAZA 5.0)

Genes assigned to this bin (1):
- Sspon.07G0022740-2D

Identifier: 17.7.1.1.28
Parent bin: Protein biosynthesis > organelle machinery > mitochondrial ribosome > large ribosomal subunit proteome
